Clusters of the STRING functional association network
Organism: Pan troglodytes
Each line gives the genes, then the name.

CD276, CD28, ICOS, CD80, CD86, CD40, CD40LG, CTLA4, PDCD1, ICOSLG, PDCD1LG2 -> Mixed, incl. Cytotoxic T-lymphocyte protein 4/CD28, and CD40 signaling pathway
CD28, CD80, CD86, CTLA4, PDCD1, PDCD1LG2 -> Mixed, incl. Cytotoxic T-lymphocyte protein 4/CD28, and Immunoglobulin domain
TNFSF4, CD27, CD70, TNFRSF4, TNFSF9, TNFRSF9 -> Tumour necrosis factor, conserved site, and TNFR/NGFR cysteine-rich region
TNFRSF14, BTLA, VTCN1, CD160, TNFSF14 -> Regulation of adaptive immune memory response, and Tumour necrosis factor family.
CLEC4G, HAVCR2, FGL1, LAG3, CK820_G0028374, LGALS9 -> Mixed, incl. Natural killer cell tolerance induction, and Plasmacytoid dendritic cell activation
LCK, SLAMF8, SLAMF9, SLAMF7, PRF1, CTSW, CD3E, CD3D, CD3G, ZAP70, GZMK, GZMA, CD58, CD247, CD244, SH2D1B, SH2D1A, SLAMF6, CD2, CD4, CD8B, CD8A, SLAMF1, CD48, GNLY, NKG7, CD84, GZMB -> Mixed, incl. T cell receptor complex, and Granzyme-mediated programmed cell death signaling pathway
LCK, PRF1, CTSW, CD3E, CD3D, CD3G, ZAP70, GZMK, GZMA, CD247, CD4, CD8B, CD8A, GNLY, NKG7, GZMB -> Mixed, incl. T cell receptor complex, and Granzyme-mediated programmed cell death signaling pathway
LCK, CD3E, CD3D, CD3G, ZAP70, CD247 -> Alpha-beta T cell receptor complex, and SYK/ZAP-70, N-terminal SH2 domain
PRF1, GZMK, GZMA, GNLY, NKG7, GZMB -> Granzyme-mediated programmed cell death signaling pathway, and Phagocytic vesicle lumen
SLAMF8, SLAMF9, SLAMF7, CD58, CD244, SH2D1B, SH2D1A, SLAMF6, CD2, SLAMF1, CD48, CD84 -> Mixed, incl. Immunoglobulin domain, and Leukocyte chemotaxis involved in inflammatory response
SLAMF7, CD244, SH2D1A, SLAMF6, SLAMF1, CD48 -> Mixed, incl. Immunoglobulin domain, and Negative regulation of CD40 signaling pathway
KLRG1, KLRF1, CLEC2B, KLRK1, HCST, NCR1, NCR3, RAET1E, LOC463066, RAET1L, NCR3LG1, ULBP3, RAET1G, NCR2, MICB, LOC101056959, NCR2-2, ULBP1, ENSPTRP00000087608 -> Natural killer cell lectin-like receptor binding, and Natural killer cell receptor-like, C-type lectin-like domain
KLRK1, HCST, NCR1, NCR3, LOC463066, NCR3LG1, ULBP3, NCR2, MICB, NCR2-2, ULBP1, ENSPTRP00000087608 -> Mixed, incl. Class I Histocompatibility antigen, NKG2D ligand, domains 1 and 2, and Negative regulation of natural killer cell chemotaxis
KLRK1, HCST, LOC463066, ULBP3, ULBP1 -> Class I Histocompatibility antigen, NKG2D ligand, domains 1 and 2, and Negative regulation of natural killer cell chemotaxis
NCR1, NCR3, NCR3LG1, NCR2, NCR2-2, ENSPTRP00000087608 -> Cellular defense response, and Positive regulation of natural killer cell mediated cytotoxicity
KLRG1, KLRF1, CLEC2B, RAET1E, RAET1L, RAET1G -> Class I Histocompatibility antigen, NKG2D ligand, domains 1 and 2, and Natural killer cell receptor-like, C-type lectin-like domain
CD226, PVR, CD96, TIGIT, PVRIG, AFDN, NECTIN4, NECTIN3, NECTIN1, NECTIN2 -> Nectin/Necl  trans heterodimerization, and Negative regulation of natural killer cell cytokine production
CD226, PVR, CD96, TIGIT, NECTIN2 -> Susceptibility to T cell mediated cytotoxicity, and Negative regulation of natural killer cell cytokine production
CD5L, CD1A, CD1C, CD1B, SELP, SELL, CR2, CD34, BTBD16, MCAM, CLEC7A, CD63, LGALS3, CDH5, CD68, LGALS3BP, CD37, SIGLEC1, LGALS1, SCARB2, CD83, CD5, IFITM1, CD1E, CD207, CD7, SPN, CLEC4M, SELPLG, CD209L2, CD1D, SELE, LAMP1, LSP1, SPN-2, GLG1, CD209, CD81, CD33, CD19, ENSPTRP00000080002, PECAM1, CD37-2, LAMP3, LAMP2, FCRL1, ICAM3 -> Mixed, incl. Lipid antigen binding, and Leukocyte tethering or rolling
CD5L, CD1A, CD1C, CD1B, SELP, SELL, CR2, CD34, BTBD16, MCAM, CLEC7A, CD63, LGALS3, CDH5, CD68, LGALS3BP, CD37, SIGLEC1, LGALS1, SCARB2, CD83, CD5, IFITM1, CD1E, CD207, CD7, SPN, SELPLG, CD1D, SELE, LAMP1, SPN-2, GLG1, CD81, CD33, CD19, ENSPTRP00000080002, PECAM1, CD37-2, LAMP3, LAMP2, FCRL1 -> Mixed, incl. Lipid antigen binding, and Leukocyte tethering or rolling
SELP, SELL, CD34, MCAM, CLEC7A, CD63, LGALS3, CDH5, CD68, LGALS3BP, CD37, SIGLEC1, LGALS1, SCARB2, SPN, SELPLG, SELE, LAMP1, SPN-2, GLG1, PECAM1, LAMP2 -> Mixed, incl. Leukocyte tethering or rolling, and Lysosome-associated membrane glycoprotein, conserved site
SELP, SELL, CD34, MCAM, CDH5, SIGLEC1, SPN, SELPLG, SELE, SPN-2, GLG1, PECAM1 -> Mixed, incl. Selectin superfamily, and Leukosialin
SELP, SELL, CD34, SELPLG, SELE, GLG1 -> Selectin superfamily, and Leukocyte adhesive activation
CLEC7A, CD63, LGALS3, CD68, LGALS3BP, CD37, LGALS1, SCARB2, LAMP1, LAMP2 -> Mixed, incl. Lysosome-associated membrane glycoprotein, conserved site, and Galectin complex
CD63, CD68, SCARB2, LAMP1, LAMP2 -> Lysosome-associated membrane glycoprotein, conserved site, and Regulation of glucosylceramidase activity
MRTO4, GNL2, EBNA1BP2, RPF1, GTPBP4, NSUN6, NOC3L, PWP1, DDX54, DDX55, DDX24, RSL24D1, FTSJ3, NOP53, GRWD1, CEBPZ, DDX18, NIFK, RRP1B, PES1, GNL3, BRIX1, PAK1IP1, RBM28, MAK16, BOP1, PUM3, SURF6, NOL12, NOC2L, PPAN, RSL1D1, P2RY11, RRS1, RRP15, ENSPTRP00000061980, NOP2, ENSPTRP00000067192, RPF2, ENSPTRP00000068258, ENSPTRP00000069476, ENSPTRP00000072318, GNL3L, RRP1, DDX27, ENSPTRP00000079265, ENSPTRP00000080780, ENSPTRP00000082131, ENSPTRP00000082271, WDR12, ENSPTRP00000083411, NIP7, ENSPTRP00000087040, WDR74, ENSPTRP00000089509, ENSPTRP00000090045, NLE1, ENSPTRP00000091769, ENSPTRP00000092570, LOC473170 -> Mixed, incl. Preribosome, large subunit precursor, and Maturation of LSU-rRNA from tricistronic rRNA transcript (SSU-rRNA, 5.8S rRNA, LSU-rRNA)
CD1A, CD1C, CD1B, CR2, CD83, CD5, IFITM1, CD1E, CD207, CD7, CD81, CD33, CD19, ENSPTRP00000080002, CD37-2, LAMP3 -> Mixed, incl. Lipid antigen binding, and Alveolar lamellar body membrane
CR2, IFITM1, CD81, CD19, CD37-2 -> Mixed, incl. Positive regulation of T cell activation via T cell receptor contact with antigen bound to MHC molecule on antigen presenting cell, and B-1 B cell differentiation
MRTO4, GNL2, EBNA1BP2, RPF1, GTPBP4, NSUN6, NOC3L, PWP1, DDX54, DDX55, DDX24, RSL24D1, FTSJ3, GRWD1, CEBPZ, DDX18, NIFK, RRP1B, PES1, GNL3, BRIX1, PAK1IP1, RBM28, MAK16, BOP1, PUM3, SURF6, NOL12, NOC2L, PPAN, RSL1D1, P2RY11, RRS1, RRP15, ENSPTRP00000061980, NOP2, ENSPTRP00000067192, RPF2, ENSPTRP00000068258, ENSPTRP00000069476, GNL3L, RRP1, DDX27, ENSPTRP00000079265, ENSPTRP00000080780, ENSPTRP00000082271, WDR12, ENSPTRP00000083411, NIP7, WDR74, ENSPTRP00000089509, ENSPTRP00000090045, ENSPTRP00000091769, ENSPTRP00000092570, LOC473170 -> Mixed, incl. Preribosome, large subunit precursor, and Maturation of LSU-rRNA from tricistronic rRNA transcript (SSU-rRNA, 5.8S rRNA, LSU-rRNA)
CD1A, CD1C, CD1B, CD83, CD1E, CD207 -> Lipid antigen binding, and Negative regulation of interleukin-4 production
CLEC4M, CD209L2, LSP1, CD209, ICAM3 -> Mannose-binding, and Caldesmon
MRTO4, GNL2, EBNA1BP2, RPF1, GTPBP4, NSUN6, NOC3L, PWP1, DDX54, DDX55, DDX24, FTSJ3, GRWD1, CEBPZ, DDX18, RRP1B, PES1, GNL3, BRIX1, RBM28, MAK16, BOP1, PUM3, SURF6, NOC2L, PPAN, RSL1D1, P2RY11, RRS1, RRP15, ENSPTRP00000061980, NOP2, RPF2, ENSPTRP00000069476, GNL3L, RRP1, DDX27, ENSPTRP00000079265, ENSPTRP00000080780, ENSPTRP00000082271, WDR12, ENSPTRP00000083411, NIP7, WDR74, ENSPTRP00000089509, ENSPTRP00000090045, ENSPTRP00000091769, ENSPTRP00000092570, LOC473170 -> Mixed, incl. Preribosome, large subunit precursor, and Maturation of LSU-rRNA from tricistronic rRNA transcript (SSU-rRNA, 5.8S rRNA, LSU-rRNA)
CD52, FGR, CD53, CD101, FCGR1A, PTPRC, CD300LB, CD300LF, CD22, TYROBP, SIGLEC11, CK820_G0041990, SIRPD, LOC458036, HCK, DOCK2, TREM2, CD72, CD300A, FCGR2A, SIGLEC6, SIGLEC15, PTPN6, CD200R1L, ENSPTRP00000051627, FCER1G, SIRPA, CD300LD, CD300C, LILRA6, CD200, OSCAR, SIRPG, LILRA4, LILRB3-2, SIGLEC7, TREM1-2, SIGLEC9, CD47, LOC100612450, LOC745350, LOC107966154 -> Mixed, incl. Signal regulatory protein family interactions, and IgG binding
FGR, CD53, FCGR1A, PTPRC, CD300LB, CD300LF, CD22, TYROBP, CK820_G0041990, SIRPD, LOC458036, HCK, DOCK2, TREM2, CD72, CD300A, FCGR2A, PTPN6, CD200R1L, ENSPTRP00000051627, FCER1G, SIRPA, CD300LD, CD300C, LILRA6, CD200, OSCAR, SIRPG, LILRA4, LILRB3-2, SIGLEC7, TREM1-2, SIGLEC9, CD47, LOC100612450, LOC745350, LOC107966154 -> Mixed, incl. Signal regulatory protein family interactions, and IgG binding
FGR, CD53, FCGR1A, PTPRC, CD22, TYROBP, SIRPD, LOC458036, HCK, DOCK2, TREM2, CD72, FCGR2A, PTPN6, CD200R1L, ENSPTRP00000051627, FCER1G, SIRPA, LILRA6, CD200, OSCAR, SIRPG, LILRA4, LILRB3-2, CD47, LOC100612450, LOC745350 -> Mixed, incl. IgG binding, and Signal regulatory protein family interactions
FGR, CD53, FCGR1A, PTPRC, CD22, TYROBP, SIRPD, HCK, DOCK2, CD72, FCGR2A, PTPN6, ENSPTRP00000051627, FCER1G, LILRA6, OSCAR, LILRA4, LILRB3-2, LOC100612450, LOC745350 -> Mixed, incl. IgG binding, and Inhibitory MHC class I receptor activity
FGR, CD53, FCGR1A, PTPRC, TYROBP, HCK, DOCK2, FCGR2A, FCER1G, OSCAR, LILRA4, LOC100612450, LOC745350 -> Mixed, incl. IgG binding, and Membrane raft distribution
MRTO4, GNL2, EBNA1BP2, RPF1, GTPBP4, NSUN6, NOC3L, PWP1, DDX54, DDX55, DDX24, FTSJ3, GRWD1, CEBPZ, DDX18, RRP1B, PES1, GNL3, BRIX1, RBM28, MAK16, BOP1, PUM3, NOC2L, RSL1D1, RRS1, ENSPTRP00000061980, NOP2, RPF2, ENSPTRP00000069476, GNL3L, DDX27, ENSPTRP00000079265, ENSPTRP00000080780, ENSPTRP00000082271, WDR12, ENSPTRP00000083411, NIP7, WDR74, ENSPTRP00000089509, ENSPTRP00000090045, ENSPTRP00000091769, ENSPTRP00000092570, LOC473170 -> Mixed, incl. Preribosome, large subunit precursor, and Maturation of LSU-rRNA from tricistronic rRNA transcript (SSU-rRNA, 5.8S rRNA, LSU-rRNA)
FCGR1A, TYROBP, FCGR2A, FCER1G, OSCAR, LOC100612450, LOC745350 -> IgG binding, and IgM binding
FGR, CD53, PTPRC, HCK, DOCK2 -> Membrane raft distribution, and Fc-gamma receptor I complex binding
